Organism: Marinococcus halophilus. Proteins placed by automatic annotation (unreviewed entries).

Sub-pathway: D-glyceraldehyde 3-phosphate and acetaldehyde from 2-deoxy-alpha-D-ribose 1-phosphate
Step 2 of 2: deoxyribose-phosphate aldolase (EC 4.1.2.4). Genes: deoC (MHA01_16590, A0A510Y5Y8)
  2-deoxy-D-ribose 5-phosphate = D-glyceraldehyde 3-phosphate + acetaldehyde [RHEA:12821]

Pathway: 2-deoxy-D-ribose 1-phosphate degradation (carbohydrate degradation) in Marinococcus halophilus.
